Pathway: Various types of N-glycan biosynthesis - Corvus brachyrhynchos (American crow)
KEGG pathway cbrc00513
Organism: Corvus brachyrhynchos (American crow) (Eukaryotes > Animals > Birds > Passeriformes)
The steps and any description are KEGG's general ones. This genome's genes are matched to them by orthology.
Class: Metabolism > Glycan biosynthesis and metabolism

[Reactions]
  (Glc)3 (GlcNAc)2 (Man)9 (PP-Dol)1 + Protein asparagine => Dolichyl diphosphate + (Glc)3 (GlcNAc)2 (Man)9 (Asn)1. Protein asparagine + G00008 <=> Dolichyl diphosphate + G00009 (R05976, EC 2.4.99.18). Catalysed by dolichyl-diphosphooligosaccharide---protein glycosyltransferase: STT3B (103614102), STT3A (103618473); dolichyl-diphosphooligosaccharide---protein glycosyltransferase subunit 1 (ribophorin I): RPN1 (103614414); dolichyl-diphosphooligosaccharide---protein glycosyltransferase subunit 2 (ribophorin II): RPN2 (103617056); dolichyl-diphosphooligosaccharide---protein glycosyltransferase subunit DDOST/WBP1: DDOST (103614549); dolichyl-diphosphooligosaccharide---protein glycosyltransferase subunit MAGT1/TUSC3: MAGT1 (103617865), TUSC3 (103622561); oligosaccharyltransferase complex subunit OSTC: OSTC (103617393); dolichyl-diphosphooligosaccharide--protein glycosyltransferase subunit KCP2: KRTCAP2 (103611280).
  (GlcNAc)2 (Man)9 (Asn)1 => (GlcNAc)2 (Man)8 (Asn)1. H2O + G00011 <=> D-Mannose + G10694 (R06722, EC 3.2.1.209). Catalysed by endoplasmic reticulum Man9GlcNAc2 1,2-alpha-mannosidase: MAN1B1 (103625032).
  (GlcNAc)2 (Man)8 (Asn)1 => (GlcNAc)2 (Man)5 (Asn)1. G10694 + 3 H2O <=> G00012 + 3 D-Mannose (R12479, EC 3.2.1.113). Catalysed by mannosyl-oligosaccharide alpha-1,2-mannosidase: MAN1A2 (103614049), MAN1C1 (103616815), MAN1A1 (103619410).
  (GlcNAc)3 (Man)5 (Asn)1 => (GlcNAc)3 (Man)3 (Asn)1. G00013 + 2 H2O <=> G00014 + 2 alpha-D-Mannose (R05984, EC 3.2.1.114). Catalysed by alpha-mannosidase II: MAN2A1 (103611667), MAN2A2 (103618817).
  (GlcNAc)4 (Man)3 (Asn)1 => Core fucose. GDP-L-fucose + G00015 <=> GDP + Core fucose (R05988, EC 2.4.1.68). Catalysed by glycoprotein 6-alpha-L-fucosyltransferase: FUT8 (103620726).
  (GlcNAc)3 (Man)3 (Asn)1 => (GlcNAc)3 (LFuc)1 (Man)3 (Asn)1. GDP-L-fucose + G00014 <=> GDP + G10770 (R09319, EC 2.4.1.68). Catalysed by glycoprotein 6-alpha-L-fucosyltransferase: FUT8.
  (Gal)1 (GlcNAc)3 (LFuc)1 (Man)3 (Asn)1 => (Gal)1 (GlcNAc)2 (LFuc)1 (Man)3 (Asn)1. G13057 + H2O <=> N-Acetyl-D-glucosamine + G13058 (R09323, EC 3.2.1.52). Catalysed by hexosaminidase: 103615525, isoform, HEXD (103621753).
  UDP-N-acetyl-D-glucosamine + N-Acetyl-D-glucosaminyldiphosphodolichol <=> UDP + N,N'-Chitobiosyldiphosphodolichol (R05970, EC 2.4.1.141). Catalysed by beta-1,4-N-acetylglucosaminyltransferase: 103617915; beta-1,4-N-acetylglucosaminyltransferase: ALG14 (108445584).
  GDP-D-mannose + N,N'-Chitobiosyldiphosphodolichol <=> GDP + G00003 (R05972, EC 2.4.1.142). Catalysed by beta-1,4-mannosyltransferase: ALG1 (103620519).
  GDP-D-mannose + G00003 <=> GDP + G00004 (R05973, EC 2.4.1.132). Catalysed by alpha-1,3/alpha-1,6-mannosyltransferase: ALG2 (103623578).
  G00005 + GDP-D-mannose <=> G10526 + GDP (R06127, EC 2.4.1.131). Catalysed by alpha-1,2-mannosyltransferase: ALG11 (103613645).
  G10526 + GDP-D-mannose <=> G00006 + GDP (R06128, EC 2.4.1.131). Catalysed by alpha-1,2-mannosyltransferase: ALG11.
  GDP-D-mannose + G00004 <=> GDP + G00005 (R06238, EC 2.4.1.257). Catalysed by alpha-1,3/alpha-1,6-mannosyltransferase: ALG2.
  Dolichyl phosphate D-mannose + G00006 <=> Dolichyl phosphate + G10595 (R06258, EC 2.4.1.258). Catalysed by alpha-1,3-mannosyltransferase: ALG3 (103625189).
  Dolichyl phosphate D-mannose + G10596 <=> Dolichyl phosphate + G10597 (R06260, EC 2.4.1.260). Catalysed by alpha-1,6-mannosyltransferase: ALG12 (103623441).
  Dolichyl phosphate D-mannose + G10597 <=> Dolichyl phosphate + G00007 (R06261, EC 2.4.1.261). Catalysed by alpha-1,2-mannosyltransferase: ALG9 (103618503).

[Interactions and regulation (reference wiring, genes placed by orthology)]
  MAN1B1 is linked to MAN1A2/MAN1C1/MAN1A1 (relation type not given).

[Other genes on the map]
  HEXA (103613485): beta-hexosaminidase subunit alpha [K12373; EC 3.2.1.52]
  HEXB (103620045): beta-hexosaminidase subunit beta [K12373; EC 3.2.1.52]
  103616484: alpha-1,3-mannosyl-glycoprotein 4-beta-N-acetylglucosaminyltransferase C-like isoform X2 [K13748; EC 2.4.1.201, 2.4.1.145]

[Compounds on the reference map, across all species]
(GlcNAc)2 (Man)9 (Asn)1; (GlcNAc)2 (Man)5 (Asn)1; (GlcNAc)3 (Man)5 (Asn)1; (GlcNAc)3 (Man)3 (Asn)1; (GlcNAc)4 (Man)3 (Asn)1; Core fucose; (Gal)2 (GlcNAc)4 (LFuc)1 (Man)3 (Asn)1; (GlcNAc)4 (Man)3 (Xyl)1 (Asn)1; (GlcNAc)2 (Man)9 (Asn)1; (GlcNAc)3 (LFuc)2 (Man)3; (GlcNAc)2 (LFuc)1 (Man)3 (Xyl)1 (Asn)1; (GlcNAc)2 (Man)8 (Asn)1; (Gal)2 (GlcNAc)4 (LFuc)1 (Man)3 (Neu5Ac)2 (Asn)1; (GlcNAc)3 (LFuc)1 (Man)3 (Asn)1; (GlcNAc)2 (Man)10 (Asn)1; (GlcNAc)2 (LFuc)2 (Man)3 (Asn)1; (GalNAc)2 (GlcNAc)4 (LFuc)1 (Man)3 (Asn)1; (GlcNAc)2 (Man)13 (Asn)1; (GalNAc)2 (GlcNAc)4 (LFuc)1 (Man)3 (S)2 (Asn)1; (Gal)2 (GlcNAc)4 (LFuc)3 (Man)3 (Xyl)1 (Asn)1; (GlcNAc)2 (Man)15 (Asn)1; (GlcNAc)2 (Man)15 (Asn)1; (GlcNAc)2 (Man)19 (Asn)1; (GlcNAc)2 (Man)23 (Asn)1; (GlcNAc)2 (Man)24 (P)1 (Asn)1; (GlcNAc)2 (Man)31 (P)1 (Asn)1; (Gal)2 (GlcNAc)4 (LFuc)1 (Man)3 (Xyl)1 (Asn)1; (GlcNAc)4 (LFuc)1 (Man)3 (Xyl)1 (Asn)1; (Gal)1 (GlcNAc)3 (LFuc)1 (Man)3 (Asn)1; (Gal)1 (GlcNAc)2 (LFuc)1 (Man)3 (Asn)1; (Gal)1 (GlcNAc)2 (LFuc)2 (Man)3 (Asn)1

[Related pathways]
  N-Glycan biosynthesis
